A KEGG organism pathway
Organism: Xenorhabdus nematophila ATCC 19061 (Prokaryotes > Bacteria > Enterobacteria > Xenorhabdus)
Genes are placed on KEGG's reference pathway by orthology. The organism may not use every step.

[Reaction sequence 1]
1) Phenylacetic acid => Phenylacetyl-CoA. ATP + Phenylacetic acid + CoA <=> AMP + Diphosphate + Phenylacetyl-CoA (R02539, EC 6.2.1.30). Catalysed by phenylacetate-CoA ligase: paaK (XNC1_4627).
2) Phenylacetyl-CoA => 2-(1,2-Epoxy-1,2-dihydrophenyl)acetyl-CoA. Phenylacetyl-CoA + Oxygen + NADPH + H+ <=> 2-(1,2-Epoxy-1,2-dihydrophenyl)acetyl-CoA + H2O + NADP+ (R09838, EC 1.14.13.149). Catalysed by ring-1,2-phenylacetyl-CoA epoxidase subunit PaaA: paaA (XNC1_4616); ring-1,2-phenylacetyl-CoA epoxidase subunit PaaB: paaB (XNC1_4617); ring-1,2-phenylacetyl-CoA epoxidase subunit PaaC: paaC (XNC1_4618); ring-1,2-phenylacetyl-CoA epoxidase subunit PaaD: paaD (XNC1_4619); ring-1,2-phenylacetyl-CoA epoxidase subunit PaaE: paaE (XNC1_4620).
3) 2-(1,2-Epoxy-1,2-dihydrophenyl)acetyl-CoA <=> 2-Oxepin-2(3H)-ylideneacetyl-CoA (R09837, EC 5.3.3.18). Catalysed by 2-(1,2-epoxy-1,2-dihydrophenyl)acetyl-CoA isomerase: paaG (XNC1_4622).
4) 2-Oxepin-2(3H)-ylideneacetyl-CoA => 3-Oxo-5,6-dehydrosuberyl-CoA semialdehyde. 2-Oxepin-2(3H)-ylideneacetyl-CoA + H2O <=> 3-Oxo-5,6-dehydrosuberyl-CoA semialdehyde (R09836, EC 3.3.2.12). Catalysed by oxepin-CoA hydrolase / 3-oxo-5,6-dehydrosuberyl-CoA semialdehyde dehydrogenase: maoC (XNC1_4614).
5) 3-Oxo-5,6-dehydrosuberyl-CoA semialdehyde => 3-Oxo-5,6-dehydrosuberyl-CoA. 3-Oxo-5,6-dehydrosuberyl-CoA semialdehyde + NADP+ + H2O <=> 3-Oxo-5,6-dehydrosuberyl-CoA + NADPH + H+ (R09820, EC 1.2.1.91). Catalysed by oxepin-CoA hydrolase / 3-oxo-5,6-dehydrosuberyl-CoA semialdehyde dehydrogenase: maoC.
6) 3-Oxo-5,6-dehydrosuberyl-CoA => 5-Carboxy-2-pentenoyl-CoA. 3-Oxo-5,6-dehydrosuberyl-CoA + CoA <=> 5-Carboxy-2-pentenoyl-CoA + Acetyl-CoA (R09839, EC 2.3.1.223). Catalysed by 3-oxo-5,6-didehydrosuberyl-CoA/3-oxoadipyl-CoA thiolase: paaJ (XNC1_4626); 2-(1,2-epoxy-1,2-dihydrophenyl)acetyl-CoA isomerase: paaG.
7) 5-Carboxy-2-pentenoyl-CoA => (3S)-3-Hydroxyadipyl-CoA. 5-Carboxy-2-pentenoyl-CoA + H2O <=> (3S)-3-Hydroxyadipyl-CoA (R06942, EC 4.2.1.17). Catalysed by enoyl-CoA hydratase: paaF (XNC1_4621).
8) (3S)-3-Hydroxyadipyl-CoA => 3-Oxoadipyl-CoA. (3S)-3-Hydroxyadipyl-CoA + NAD+ <=> 3-Oxoadipyl-CoA + NADH + H+ (R06941, EC 1.1.1.157). Catalysed by 3-hydroxybutyryl-CoA dehydrogenase: xcnB (XNC1_1710), paaH (XNC1_4623).
9) 3-Oxoadipyl-CoA => Succinyl-CoA. Succinyl-CoA + Acetyl-CoA <=> CoA + 3-Oxoadipyl-CoA (R00829, EC 2.3.1.174). Catalysed by 3-oxo-5,6-didehydrosuberyl-CoA/3-oxoadipyl-CoA thiolase: paaJ.

[Further reactions]
4-Hydroxy-2-oxopentanoate => Acetaldehyde. Acetaldehyde + Pyruvate <=> 4-Hydroxy-2-oxopentanoate (R00750, EC 4.1.3.39). Catalysed by 4-hydroxy 2-oxovalerate aldolase: XNC1_0240.
Phenylacetyl-CoA => Phenylacetic acid. Phenylacetyl-CoA + H2O <=> Phenylacetic acid + CoA (R09840, EC 3.1.2.-). Catalysed by acyl-CoA thioesterase: XNC1_4624.
Phenylpyruvate <=> L-Phenylalanine. L-Phenylalanine + 2-Oxoglutarate <=> Phenylpyruvate + L-Glutamate (R00694, EC 2.6.1.1, 2.6.1.57, 2.6.1.9). Catalysed by aspartate aminotransferase: XNC1_2154; aspartate aminotransferase: aspC (XNC1_1585); histidinol-phosphate aminotransferase: XNC1_1308, hisC (XNC1_1518); aromatic-amino-acid transaminase: tyrB (XNC1_3918).
D-Phenylalanine => Phenylpyruvate. D-Phenylalanine + H2O + Quinone <=> Phenylpyruvate + Ammonia + Hydroquinone (R01374, EC 1.4.5.1). Catalysed by D-amino-acid dehydrogenase: dadA (XNC1_2513).
Phenylacetaldehyde <=> Phenylacetic acid. Phenylacetaldehyde + NAD+ + H2O <=> Phenylacetic acid + NADH + H+ (R02536, EC 1.2.1.39). Catalysed by phenylacetaldehyde dehydrogenase: feaB (XNC1_3621).
2-Phenylacetamide => Phenylacetic acid. 2-Phenylacetamide + H2O <=> Phenylacetic acid + Ammonia (R02540, EC 3.5.1.4). Catalysed by amidase: XNC1_0593.
L-Phenylalanine => N-Acetyl-L-phenylalanine. Acetyl-CoA + L-Phenylalanine <=> CoA + N-Acetyl-L-phenylalanine (R00693, EC 2.3.1.53). Catalysed by L-phenylalanine/L-methionine N-acetyltransferase: yhhY (XNC1_2596).

The pathway described above: Phenylalanine metabolism - Xenorhabdus nematophila ATCC 19061
KEGG pathway xne00360
Class: Metabolism > Amino acid metabolism

[Modules complete in this genome]
Phenylacetate degradation, phenylaxetate => acetyl-CoA/succinyl-CoA (M00878)
